# Toluene degradation - Pseudoduganella chitinolytica
KEGG pathway tct00623
Organism: Pseudoduganella chitinolytica (Prokaryotes > Bacteria > Betaproteobacteria > Pseudoduganella)
Genes are placed on KEGG's reference pathway by orthology. The organism may not use every step.
Class: Metabolism > Xenobiotics biodegradation and metabolism

[Reactions]
- 4-Cresol => 4-Hydroxybenzaldehyde. 4-Cresol + 4 Oxidized azurin + H2O <=> 4-Hydroxybenzaldehyde + 4 Reduced azurin + 4 H+ (R02675, EC 1.17.9.1). Catalysed by 4-cresol dehydrogenase (hydroxylating) flavoprotein subunit: PX653_07240.
- 3-Chloro-2-methyldienelactone => 3-Chloro-2-methylmaleylacetate. 3-Chloro-2-methyldienelactone + H2O <=> 3-Chloro-2-methylmaleylacetate (R09220, EC 3.1.1.45). Catalysed by carboxymethylenebutenolidase: PX653_16340.
- 2-Chloro-5-methyl-cis-dienelactone => 2-Chloro-5-methylmaleylacetate. 2-Chloro-5-methyl-cis-dienelactone + H2O <=> 2-Chloro-5-methylmaleylacetate (R09222, EC 3.1.1.45). Catalysed by carboxymethylenebutenolidase: PX653_16340.
- 2,4-Dimethylphenol => 4-Hydroxy-3-methylbenzaldehyde. 2,4-Dimethylphenol + 4 Oxidized azurin + H2O <=> 4-Hydroxy-3-methylbenzaldehyde + 4 Reduced azurin + 4 H+ (R11194, EC 1.17.9.1). Catalysed by 4-cresol dehydrogenase (hydroxylating) flavoprotein subunit: PX653_07240.
